Paracidovorax citrulli HPP21-3-3B
=================================

Carbohydrate-active enzymes of this genome, by CAZy family (locus or protein name [GenBank protein]).
Taxonomy ID: 80869
Lineage: cellular organisms; Bacteria; Pseudomonadati; Pseudomonadota; Betaproteobacteria; Burkholderiales; Comamonadaceae; Paracidovorax
Glycoside Hydrolases (GH) in 32 proteins; GlycosylTransferases (GT) in 37 proteins; Polysaccharide Lyases (PL) in 3 proteins; Carbohydrate Esterases (CE) in 3 proteins; Carbohydrate-Binding Modules (CBM) in 12 proteins

GH3
  LKW27_16965 (NagZ) [UEG48440.1]
GH5
  LKW27_11245 [UEG44262.1]
GH5+CBM2
  LKW27_08130 [UEG47817.1]
GH10
  LKW27_06155 [UEG47449.1]
GH13
  LKW27_07730 (TreS) [UEG47741.1]
  LKW27_07735 [UEG47742.1]
GH15
  LKW27_03165 [UEG48342.1]
GH18
  LKW27_06880 [UEG47582.1]
GH23
  LKW27_05725 [UEG47369.1]
  LKW27_11530 [UEG44314.1]
  LKW27_09810 [UEG48120.1]
  LKW27_19830 [UEG45868.1]
  LKW27_03210 [UEG46900.1]
  LKW27_16180 [UEG48431.1]
GH24
  LKW27_14400 [UEG44840.1]
GH37
  LKW27_08195 (TreF) [UEG47830.1]
  LKW27_21185 (TreA) [UEG46129.1]
GH73
  LKW27_02050 (FlgJ) [UEG46684.1]
GH77+GH13
  LKW27_11490 [UEG44308.1]
GH98+CBM35
  LKW27_02740 [UEG46811.1]
GH102
  LKW27_00855 [UEG46475.1]
GH103
  LKW27_12780 [UEG44546.1]
  LKW27_08395 (MltB) [UEG48377.1]
GH135
  LKW27_17820 [UEG45482.1]
  LKW27_17815 [UEG45481.1]
GH166+CE21
  LKW27_17780 [UEG45474.1]
GHnc
  LKW27_17310 [UEG45389.1]
  LKW27_13775 (MltG) [UEG44726.1]
GT1
  LKW27_00815 [UEG46469.1]
GT2
  LKW27_03520 [UEG46961.1]
  LKW27_18645 (MdoH) [UEG45639.1]
  LKW27_20915 [UEG46078.1]
  LKW27_03675 [UEG46991.1]
  LKW27_02160 [UEG46705.1]
  LKW27_19710 [UEG48454.1]
  LKW27_16450 [UEG48434.1]
GT2+GTnc
  LKW27_03515 [UEG46960.1]
GT4
  LKW27_20920 [UEG46079.1]
  LKW27_16915 [UEG45314.1]
  LKW27_07960 [UEG47786.1]
  LKW27_18185 [UEG45552.1]
  LKW27_16930 [UEG45317.1]
  LKW27_17805 (PelF) [UEG45479.1]
  LKW27_18205 [UEG45556.1]
  LKW27_18220 [UEG45559.1]
  LKW27_07945 [UEG47783.1]
  LKW27_18215 [UEG45558.1]
GT4+GT2
  LKW27_18180 [UEG45551.1]
GT5
  LKW27_11495 (GlgA) [UEG44309.1]
GT19
  LKW27_14035 (LpxB) [UEG44770.1]
GT20
  LKW27_03160 (OtsA) [UEG46891.1]
  LKW27_07990 [UEG47790.1]
GT28
  LKW27_18885 (MurG) [UEG45686.1]
GT30
  LKW27_09385 [UEG48036.1]
GT51
  LKW27_18790 (MtgA) [UEG45668.1]
  LKW27_18020 [UEG45519.1]
  LKW27_07395 (PbpC) [UEG47679.1]
  LKW27_10730 [UEG48292.1]
GT104
  LKW27_14840 (EarP) [UEG44927.1]
GT139
  LKW27_07955 [UEG47785.1]
GTnc
  LKW27_20910 [UEG46077.1]
  LKW27_07965 [UEG47787.1]
  LKW27_18190 [UEG45553.1]
PL1
  LKW27_06920 [UEG47590.1]
PL3
  LKW27_18520 [UEG45617.1]
  LKW27_19935 [UEG45889.1]
CE4
  LKW27_17445 (PuuE) [UEG45414.1]
CE11
  LKW27_18855 (LpxC) [UEG45680.1]
CBM48+GH13
  LKW27_11480 (GlgX) [UEG44306.1]
  LKW27_11485 (TreZ) [UEG44307.1]
  LKW27_07740 (GlgB) [UEG47743.1]
CBM50
  LKW27_00670 [UEG46441.1]
  LKW27_03380 (LysM) [UEG46933.1]
  LKW27_15810 [UEG45104.1]
CBM63+CBM2
  LKW27_13685 [UEG44710.1]
CBM108+CBM32
  LKW27_09625 [UEG48084.1]